# Cell cycle organisation > mitosis and meiosis > meiotic recombination > meiotic double strand break processing

Organism: Triticum dicoccoides
Source: MapMan bin assignment (PLAZA 5.0)

Cell cycle organisation > mitosis and meiosis > meiotic recombination > meiotic double strand break processing > MRE11-RAD50-NBS1 (MRN) complex (8):
LOC119299747, LOC119356934, LOC119366179, TRIDC1AG024680, TRIDC1BG029790, TRIDC2AG046320, TRIDC2BG049240, TRIDC5BG013990

Cell cycle organisation > mitosis and meiosis > meiotic recombination > meiotic double strand break processing > regulatory protein for RAD50 nuclear import (PHS1) (3):
TRIDC7BG020830, TRIDC7AG029940, TRIDC7AG030100

Cell cycle organisation > mitosis and meiosis > meiotic recombination > meiotic double strand break processing > ssDNA endonuclease (COM1/SAE2) (2):
- TRIDC3AG015450
- TRIDC3BG020200

Identifier: 13.3.5.3
Parent bin: Cell cycle organisation > mitosis and meiosis > meiotic recombination
Child terms with annotated genes: Cell cycle organisation > mitosis and meiosis > meiotic recombination > meiotic double strand break processing > MRE11-RAD50-NBS1 (MRN) complex (8); Cell cycle organisation > mitosis and meiosis > meiotic recombination > meiotic double strand break processing > regulatory protein for RAD50 nuclear import (PHS1) (3); Cell cycle organisation > mitosis and meiosis > meiotic recombination > meiotic double strand break processing > ssDNA endonuclease (COM1/SAE2) (2)
